# Lj4g3v0050650 targets

Organism: Lotus japonicus
Source: PlantRegMap
Method: promoter motif matches that lie in conserved elements or pass the FunTFBS conservation filter

Targets with a functional binding site (FunTFBS) (14):
Lj0g3v0014299, Lj0g3v0062389, Lj0g3v0155899, Lj0g3v0155909, Lj0g3v0164589, Lj0g3v0259409, Lj0g3v0259419, Lj0g3v0291749, Lj0g3v0348699, Lj0g3v0361269, Lj2g3v1058050, Lj3g3v0423980, Lj4g3v1073650, Lj5g3v1117140

Targets with a motif in a conserved element (153):
Lj0g3v0003559, Lj0g3v0003579, Lj0g3v0003599, Lj0g3v0003619, Lj0g3v0009849, Lj0g3v0024789, Lj0g3v0024799, Lj0g3v0044679, Lj0g3v0064489, Lj0g3v0075379, Lj0g3v0076139, Lj0g3v0076149, Lj0g3v0088649, Lj0g3v0129639, Lj0g3v0129659, Lj0g3v0185399, Lj0g3v0207729, Lj0g3v0207739, Lj0g3v0217419, Lj0g3v0261909, Lj0g3v0263809, Lj0g3v0270539, Lj0g3v0270549, Lj0g3v0270569, Lj0g3v0276109,
Lj0g3v0293029, Lj0g3v0295969, Lj0g3v0296809, Lj0g3v0297999, Lj0g3v0298649, Lj0g3v0299469, Lj0g3v0299479, Lj0g3v0300049, Lj0g3v0300209, Lj0g3v0300499, Lj0g3v0301499, Lj0g3v0302029, Lj0g3v0303539, Lj0g3v0303829, Lj0g3v0305319, Lj0g3v0305889, Lj0g3v0306579, Lj0g3v0307849, Lj0g3v0310309, Lj0g3v0310729, Lj0g3v0310749, Lj0g3v0311719, Lj0g3v0311729, Lj0g3v0312049, Lj0g3v0314599,
Lj0g3v0315489, Lj0g3v0316549, Lj0g3v0317039, Lj0g3v0318599, Lj0g3v0320519, Lj0g3v0321439, Lj0g3v0321829, Lj0g3v0322559, Lj0g3v0322649, Lj0g3v0324759, Lj0g3v0324869, Lj0g3v0324879, Lj0g3v0325409, Lj0g3v0326329, Lj0g3v0328219, Lj0g3v0330499, Lj0g3v0331149, Lj0g3v0332119, Lj0g3v0332779, Lj0g3v0332789, Lj0g3v0332819, Lj0g3v0332829, Lj0g3v0332879, Lj0g3v0332899, Lj0g3v0333849,
Lj0g3v0335169, Lj0g3v0335839, Lj0g3v0337319, Lj0g3v0337459, Lj0g3v0337889, Lj0g3v0339339, Lj0g3v0343389, Lj0g3v0343399, Lj0g3v0344959, Lj0g3v0345949, Lj0g3v0346859, Lj0g3v0347119, Lj0g3v0347129, Lj0g3v0349379, Lj0g3v0349389, Lj0g3v0349479, Lj0g3v0351189, Lj0g3v0351589, Lj0g3v0356829, Lj0g3v0356949, Lj0g3v0357739, Lj0g3v0358689, Lj0g3v0359489, Lj0g3v0359929, Lj0g3v0360069,
Lj0g3v0360449, Lj0g3v0362699, Lj0g3v0363029, Lj1g3v1147540, Lj1g3v1147550, Lj1g3v2280650, Lj1g3v2995580, Lj1g3v3137840, Lj1g3v3975910, Lj2g3v0621570, Lj2g3v0621580, Lj2g3v0813080, Lj2g3v0878900, Lj2g3v1415140, Lj2g3v2124190, Lj2g3v2879530, Lj3g3v0463480, Lj3g3v1238880, Lj3g3v1238890, Lj3g3v2478860, Lj3g3v2482010, Lj3g3v2809160, Lj3g3v2809170, Lj3g3v2851180, Lj3g3v3213280,
Lj3g3v3243160, Lj4g3v0548780, Lj4g3v1345720, Lj4g3v1660960, Lj4g3v1685390, Lj4g3v1833610, Lj4g3v1880730, Lj4g3v1983560, Lj4g3v2023920, Lj4g3v2253630, Lj4g3v2692450, Lj5g3v1550020, Lj5g3v2027140, Lj5g3v2291110, Lj5g3v2291150, Lj5g3v2291170, Lj5g3v2291210, Lj5g3v2291220, Lj5g3v2291230, Lj5g3v2291250, Lj5g3v2291270, Lj5g3v2300400, Lj6g3v1162840, Lj6g3v2274680, Lj6g3v2274720,
Ljchlorog3v0000630, Ljchlorog3v0010660, Ljmitog3v0000780
